AGORA2 Bifidobacterium asteroides DSM 20089: Terpenoid backbone biosynthesis
Organism: Bifidobacterium asteroides DSM 20089
14 reactions and 9 genes.

1. 1-deoxy-D-xylulose 5-phosphate synthase (DXPS), EC 4.1.3.37
   Glyceraldehyde 3-phosphate + H+ + Pyruvate → CO2 + 1-deoxy-D-xylulose 5-phosphate  (cytosol)
   Genes: BA20089_RS05130
   MetaNetX MNXR55306

2. 1-deoxy-D-xylulose reductoisomerase, reversible (DXPRIr), EC 1.1.1.267
   1-deoxy-D-xylulose 5-phosphate + H+ + NADPH ⇌ 2-C-methyl-D-erythritol 4-phosphate + NADP+  (cytosol)
   Genes: dxr [BA20089_RS01725]
   MetaNetX MNXR1818

3. 2-C-methyl-D-erythritol 4-phosphate cytidylyltransferase (MEPCT), EC 2.7.7.60
   2-C-methyl-D-erythritol 4-phosphate + CTP + H+ → 4-(cytidine 5-diphospho)-2-C-methyl-D-erythritol + Diphosphate  (cytosol)
   Genes: BA20089_RS06405
   MetaNetX MNXR69431

4. 4-(cytidine 5-diphospho)-2-C-methyl-D-erythritol kinase (CDPMEK), EC 2.7.1.148
   4-(cytidine 5-diphospho)-2-C-methyl-D-erythritol + ATP → 2-phospho-4-(cytidine 5-diphospho)-2-C-methyl-D-erythritol + ADP + H+  (cytosol)
   Genes: BA20089_RS07740
   MetaNetX MNXR1102

5. 2-C-methyl-D-erythritol 2,4-cyclodiphosphate synthase (MECDPS), EC 4.6.1.12
   2-phospho-4-(cytidine 5-diphospho)-2-C-methyl-D-erythritol → 2-C-methyl-D-erythritol 2,4-cyclodiphosphate + CMP  (cytosol)
   Genes: BA20089_RS04015
   MetaNetX MNXR3474

6. 2C-methyl-D-erythritol 2,4 cyclodiphosphate dehydratase (MECDPDH2), EC 1.17.7.1
   2-C-methyl-D-erythritol 2,4-cyclodiphosphate + NADH → 1-hydroxy-2-methyl-2-(E)-butenyl 4-diphosphate + H2O + NAD+  (cytosol)
   Genes: ispG [BA20089_RS01730]
   MetaNetX MNXR55700

7. 1-hydroxy-2-methyl-2-(E)-butenyl 4-diphosphate reductase (dmpp) (DMPPS), EC 1.17.1.2
   1-hydroxy-2-methyl-2-(E)-butenyl 4-diphosphate + H+ + NADH → Dimethylallyl diphosphate + H2O + NAD+  (cytosol)
   Genes: BA20089_RS02170
   MetaNetX MNXR68731

8. 4-hydroxy-3-methylbut-2-enyl diphosphate reductase (NADP), reversible (DMPPS2r), EC 1.17.1.2
   1-hydroxy-2-methyl-2-(E)-butenyl 4-diphosphate + H+ + NADPH ⇌ Dimethylallyl diphosphate + H2O + NADP+  (cytosol)
   Genes: BA20089_RS02170
   MetaNetX MNXR71767

9. 1-hydroxy-2-methyl-2-(E)-butenyl 4-diphosphate reductase (ipdp) (IPDPS), EC 1.17.1.2
   1-hydroxy-2-methyl-2-(E)-butenyl 4-diphosphate + H+ + NADH → H2O + Isopentenyl diphosphate + NAD+  (cytosol)
   Genes: BA20089_RS02170
   MetaNetX MNXR55660

10. geranylgeranyltranstransferase (GGTT), EC 2.5.1.81
   2-trans,6-trans,10-trans-geranylgeranyl diphosphate(3-) + Isopentenyl diphosphate → all-trans-Pentaprenyl diphosphate + Diphosphate  (cytosol)
   Genes: BA20089_RS02455 or BA20089_RS00735
   MetaNetX MNXR71442

11. trans-pentaprenyltranstransferase (PPTT), EC 2.5.1.90
   Isopentenyl diphosphate + all-trans-Pentaprenyl diphosphate → all-trans-Hexaprenyl diphosphate + Diphosphate  (cytosol)
   Genes: BA20089_RS02455 or BA20089_RS00735
   MetaNetX MNXR74519

12. trans-hexaprenyltranstransferase (HEXTT), EC 2.5.1.30
   all-trans-Hexaprenyl diphosphate + Isopentenyl diphosphate → all-trans-Heptaprenyl diphosphate + Diphosphate  (cytosol)
   Genes: BA20089_RS02455 or (unknown gene and BA20089_RS00735)
   MetaNetX MNXR69238

13. all-trans-Heptaprenyltransferase (HETT), EC 2.5.1.90
   all-trans-Heptaprenyl diphosphate + Isopentenyl diphosphate → all-trans-Octaprenyl diphosphate + Diphosphate  (cytosol)
   Genes: BA20089_RS02455
   MetaNetX MNXR74518

14. isopentenyl-diphosphateNAD(P)+ oxidoreductase (IPDPS2), EC 1.17.1.2
   1-hydroxy-2-methyl-2-(E)-butenyl 4-diphosphate + H+ + NADPH → H2O + Isopentenyl diphosphate + NADP+  (cytosol)
   Genes: BA20089_RS02170
   MetaNetX MNXR57060